A KEGG organism pathway
Organism: Apis dorsata (giant honeybee) (Eukaryotes > Animals > Insects > Hymenoptera)
The steps and any description are KEGG's general ones. This genome's genes are matched to them by orthology.
Only part of this genome's gene assignments is listed here.

Interactions and regulation (reference wiring, genes placed by orthology):
* Key: -> activation, -| inhibition, => induced expression, =| repressed expression, --- binding, -+- dissociation, ..> indirect effect, -/- lost interaction, ... state change.
* Cubn --- 102671442 [AMN]
* Cyanocobalamin/Methylcobalamin/Cobamide coenzyme --- Cubn

Genes:
* MRP (102672882): ATP-binding cassette, subfamily C (CFTR/MRP), member 1 [K05665; EC 7.6.2.3]
* 102677629: pancreatic triacylglycerol lipase-like [K14073; EC 3.1.1.3]
* 102677850: pancreatic triacylglycerol lipase-like isoform X1 [K14073; EC 3.1.1.3]
* 102671743: solute carrier family 19 (thiamine transporter), member 2/3 [K14610]
* 102673540: solute carrier family 23 (nucleobase transporter), member 1 [K14611]
* 102679017: MFS transporter, PCFT/HCP family, solute carrier family 46 (folate transporter), member 1 [K14613]
* Cubn (102675357): cubilin [K14616]
* 102671442: protein amnionless [K18259]

This pathway is Vitamin digestion and absorption - Apis dorsata (giant honeybee).
KEGG pathway adr04977
Class: Organismal Systems > Digestive system

Vitamins are a diverse and chemically unrelated group of organic substances that share a common feature of being essential for normal health and well-being. They catalyze numerous biochemical reactions. Because humans and other mammals cannot synthesize these compounds (except for some synthesis of niacin), they must obtain them from exogenous sources via intestinal absorption. Vitamins are classified based on their solubility in water or fat. Most of the water-soluble vitamins are transported across the small intestinal membrane by carrier-mediated mechanisms, but vitamin B12, cobalamin, is transported by a receptor-mediated mechanism. Intestinal absorption of fat-soluble vitamins requires all of the processes needed for fat absorption. After digestion, these vitamins and the products of pancreatic hydrolysis of triglycerides (TG) are emulsified by bile salts to form mixed micelles which are taken up by intestinal enterocytes and incorporated into chylomicrons (CM). CM are then secreted into the lymphatic system, and finally moves into the plasma.
